Carbon fixation pathways in prokaryotes - Streptomyces parvulus
KEGG pathway spav00720
Organism: Streptomyces parvulus (Prokaryotes > Bacteria > Actinomycetota > Streptomyces)
Projected from a reference pathway through KEGG orthologs, so not all of it need apply to this organism.
Class: Metabolism > Energy metabolism

[Phosphate acetyltransferase-acetate kinase pathway, acetyl-CoA => acetate (module M00579, complete in this genome)]
(1) Acetyl-CoA <=> Acetyl phosphate. Acetyl-CoA + Orthophosphate <=> CoA + Acetyl phosphate (R00230, EC 2.3.1.8). Catalysed by phosphate acetyltransferase: Spa2297_22930.
(2) Acetyl phosphate <=> Acetate. ATP + Acetate <=> ADP + Acetyl phosphate (R00315, EC 2.7.2.1). Catalysed by acetate kinase: Spa2297_22925.

[Reductive citrate cycle (Arnon-Buchanan cycle) (module M00173, partly present)]
(1) Acetyl-CoA => Pyruvate. 2 Reduced ferredoxin + Acetyl-CoA + CO2 + 2 H+ <=> 2 Oxidized ferredoxin + Pyruvate + CoA (R01196, EC 1.2.7.11). Catalysed by 2-oxoglutarate/2-oxoacid ferredoxin oxidoreductase subunit alpha: Spa2297_19425; 2-oxoglutarate/2-oxoacid ferredoxin oxidoreductase subunit beta: Spa2297_19420.
(2) Pyruvate => Phosphoenolpyruvate. ATP + Pyruvate + Orthophosphate <=> AMP + Phosphoenolpyruvate + Diphosphate (R00206, EC 2.7.9.1). Catalysed by pyruvate, orthophosphate dikinase: Spa2297_03910, Spa2297_10525.
(3) Phosphoenolpyruvate => Oxaloacetate. Orthophosphate + Oxaloacetate <=> H2O + Phosphoenolpyruvate + CO2 (R00345, EC 4.1.1.31). Catalysed by phosphoenolpyruvate carboxylase: Spa2297_13575.
* Alternative to steps 2-3: Pyruvate => Oxaloacetate. ATP + Pyruvate + HCO3- <=> ADP + Orthophosphate + Oxaloacetate (R00344, EC 6.4.1.1). Catalysed by pyruvate carboxylase: Spa2297_30845.
(4) Oxaloacetate => (S)-Malate. (S)-Malate + NAD+ <=> Oxaloacetate + NADH + H+ (R00342, EC 1.1.1.37). Catalysed by malate dehydrogenase: Spa2297_20360.
(5) (S)-Malate <=> Fumarate. (S)-Malate <=> Fumarate + H2O (R01082, EC 4.2.1.2). Catalysed by fumarate hydratase, class I: Spa2297_21355; fumarate hydratase, class II: aspA (Spa2297_21350).
(6) Fumarate <=> Succinate. Quinone + Succinate <=> Hydroquinone + Fumarate (R02164, EC 1.3.5.1). Catalysed by succinate dehydrogenase flavoprotein subunit: Spa2297_20520, Spa2297_21535, sdhA (Spa2297_29015); succinate dehydrogenase iron-sulfur subunit: Spa2297_20515, Spa2297_21530, Spa2297_29020; succinate dehydrogenase cytochrome b subunit: Spa2297_20530, Spa2297_29010; succinate dehydrogenase membrane anchor subunit: Spa2297_20525.
(7) Succinate => Succinyl-CoA. ATP + Succinate + CoA <=> ADP + Orthophosphate + Succinyl-CoA (R00405, EC 6.2.1.5). Catalysed by succinyl-CoA synthetase alpha subunit: Spa2297_20300, Spa2297_27435; succinyl-CoA synthetase beta subunit: Spa2297_20295, Spa2297_27430.
(8) Succinyl-CoA => 2-Oxoglutarate. 2 Reduced ferredoxin + Succinyl-CoA + CO2 + 2 H+ <=> 2 Oxidized ferredoxin + 2-Oxoglutarate + CoA (R01197, EC 1.2.7.11, 1.2.7.3). Catalysed by 2-oxoglutarate/2-oxoacid ferredoxin oxidoreductase subunit alpha: Spa2297_19425; 2-oxoglutarate/2-oxoacid ferredoxin oxidoreductase subunit beta: Spa2297_19420.
(9) 2-Oxoglutarate => Isocitrate. Isocitrate + NADP+ <=> 2-Oxoglutarate + CO2 + NADPH + H+ (R00267, EC 1.1.1.42). Catalysed by isocitrate dehydrogenase: Spa2297_28605.
(10) Isocitrate => cis-Aconitate. Isocitrate <=> cis-Aconitate + H2O (R01900, EC 4.2.1.3). Catalysed by aconitate hydratase: Spa2297_25225.
(11) cis-Aconitate => Citrate. Citrate <=> cis-Aconitate + H2O (R01325, EC 4.2.1.3). Catalysed by aconitate hydratase: Spa2297_25225.
(12) Citrate => (3S)-Citryl-CoA. Reaction R01322. No gene is listed for this step.
(13) (3S)-Citryl-CoA => Oxaloacetate + Acetyl-CoA. Reaction R00354. No gene is listed for this step.

[Further reactions]
* (S)-Methylmalonyl-CoA => (R)-Methylmalonyl-CoA. (R)-Methylmalonyl-CoA <=> (S)-Methylmalonyl-CoA (R02765, EC 5.1.99.1). Catalysed by methylmalonyl-CoA/ethylmalonyl-CoA epimerase: Spa2297_22815.
* (R)-Methylmalonyl-CoA <=> Succinyl-CoA (R00833, EC 5.4.99.2). Catalysed by methylmalonyl-CoA mutase, N-terminal domain: Spa2297_20575, Spa2297_33210.
* Acetoacetyl-CoA => Acetyl-CoA. 2 Acetyl-CoA <=> CoA + Acetoacetyl-CoA (R00238, EC 2.3.1.9). Catalysed by acetyl-CoA C-acetyltransferase: Spa2297_13370, Spa2297_18895, Spa2297_22820, Spa2297_28025.
* 10-Formyltetrahydrofolate => 5,10-Methenyltetrahydrofolate. 5,10-Methenyltetrahydrofolate + H2O <=> 10-Formyltetrahydrofolate + H+ (R01655, EC 3.5.4.9). Catalysed by methylenetetrahydrofolate dehydrogenase (NADP+) / methenyltetrahydrofolate cyclohydrolase: Spa2297_20345.
* 5,10-Methenyltetrahydrofolate => 5,10-Methylenetetrahydrofolate. 5,10-Methylenetetrahydrofolate + NADP+ <=> 5,10-Methenyltetrahydrofolate + NADPH (R01220, EC 1.5.1.5). Catalysed by methylenetetrahydrofolate dehydrogenase (NADP+) / methenyltetrahydrofolate cyclohydrolase: Spa2297_20345.
* 5,10-Methylenetetrahydrofolate => 5-Methyltetrahydrofolate. 5-Methyltetrahydrofolate + NAD+ <=> 5,10-Methylenetetrahydrofolate + NADH + H+ (R07168, EC 1.5.1.54). Catalysed by methylenetetrahydrofolate reductase (NADH): Spa2297_08620.
* Acetate => Acetyl-CoA. ATP + Acetate + CoA <=> AMP + Diphosphate + Acetyl-CoA (R00235, EC 6.2.1.1). Catalysed by acetyl-CoA synthetase: Spa2297_17900, Spa2297_26260.

[Modules complete in this genome]
* Phosphate acetyltransferase-acetate kinase pathway, acetyl-CoA => acetate (M00579)
